L-isoleucine biosynthesis in Marilutibacter aestuarii

Class: Amino-acid biosynthesis. Proteins placed by automatic annotation (unreviewed entries).

Sub-pathway: L-isoleucine from 2-oxobutanoate
Step 1 of 4: acetolactate synthase (EC 2.2.1.6). Genes: FKV25_00185 (A0A508APR2)
  2 pyruvate + H(+) = (2S)-2-acetolactate + CO2 [RHEA:25249]
Step 2 of 4: ketol-acid reductoisomerase (NADP(+)) (EC 1.1.1.86); ketol-acid reductoisomerase [NAD(P)(+)] (EC 1.1.1.383). Genes: ilvC (FKV25_00190, A0A508ANI9)
  (2R)-2,3-dihydroxy-3-methylbutanoate + NADP(+) = (2S)-2-acetolactate + NADPH + H(+) [RHEA:22068]
  (2R,3R)-2,3-dihydroxy-3-methylpentanoate + NADP(+) = (S)-2-ethyl-2-hydroxy-3-oxobutanoate + NADPH + H(+) [RHEA:13493]
Step 3 of 4: dihydroxy-acid dehydratase (EC 4.2.1.9). Genes: ilvD (FKV25_00195, A0A508ATB2)
  (2R)-2,3-dihydroxy-3-methylbutanoate = 3-methyl-2-oxobutanoate + H2O [RHEA:24809]
  (2R,3R)-2,3-dihydroxy-3-methylpentanoate = (S)-3-methyl-2-oxopentanoate + H2O [RHEA:27694]
Step 4 of 4: branched-chain-amino-acid transaminase (EC 2.6.1.42). Genes: ilvE (FKV25_07850, A0A508A829)
  L-leucine + 2-oxoglutarate = 4-methyl-2-oxopentanoate + L-glutamate [RHEA:18321]
  L-valine + 2-oxoglutarate = 3-methyl-2-oxobutanoate + L-glutamate [RHEA:24813]
  L-isoleucine + 2-oxoglutarate = (S)-3-methyl-2-oxopentanoate + L-glutamate [RHEA:24801]
